A KEGG organism pathway
Organism: Candidatus Methylopumilus turicensis (Prokaryotes > Bacteria > Betaproteobacteria > Methylopumilus)
The steps and any description are KEGG's general ones. This genome's genes are matched to them by orthology.

[Interactions and regulation (reference wiring, genes placed by orthology)]
* BN1209_0117 [ptsI] activates ptsH by phosphorylation.
* ptsH activates BN1209_1510 [celB] and BN1209_0120 [manXa] by phosphorylation.
* BN1209_0120 [manXa] is linked to D-Mannose 6-phosphate (relation type not given).
* BN1209_1510 [celB] is linked to N,N'-Diacetylchitobiose 6'-phosphate/6-Phospho-beta-D-glucosyl-(1,4)-D-glucose (relation type not given).
* D-Mannose is linked to BN1209_0120 [manXa] (relation type not given).
* Cellobiose/Chitobiose is linked to BN1209_1510 [celB] (relation type not given).

[Genes]
* BN1209_0117: PEP-protein phosphotransferase of PTS system (enzyme I) (fragment) [K08483; EC 2.7.3.9]
* ptsH (BN1209_0119): Phosphocarrier protein HPr [K02784]
* BN1209_1510: putative EAL domain protein 5 [K02761]
* BN1209_0120: PTS system fructose subfamily IIA component [K02793; EC 2.7.1.191]

Name of this pathway: Phosphotransferase system (PTS) - Candidatus Methylopumilus turicensis
KEGG pathway mbac02060
Class: Environmental Information Processing > Membrane transport
